Pentose phosphate pathway in Clostridium senegalense

Class: Carbohydrate degradation. Proteins placed by automatic annotation (unreviewed entries).

Sub-pathway: D-glyceraldehyde 3-phosphate and beta-D-fructose 6-phosphate from D-ribose 5-phosphate and D-xylulose 5-phosphate (non-oxidative stage)
Step 2 of 3: transaldolase (EC 2.2.1.2). Genes: fsa (G3M99_16685, A0A6M0H800)
  D-sedoheptulose 7-phosphate + D-glyceraldehyde 3-phosphate = D-erythrose 4-phosphate + beta-D-fructose 6-phosphate [RHEA:17053]
